Propanoyl-CoA degradation in Litorimonas taeanensis

Class: Metabolic intermediate metabolism. Proteins placed by automatic annotation (unreviewed entries).

Sub-pathway: succinyl-CoA from propanoyl-CoA
Step 1 of 3: propionyl-CoA carboxylase (EC 6.4.1.3). Genes: DES40_0035 (A0A420WIF3)
  propanoyl-CoA + hydrogencarbonate + ATP = (S)-methylmalonyl-CoA + ADP + phosphate + H(+) [RHEA:23720]
